Organism: Sphingobium lactosutens DS20. Proteins placed by automatic annotation (unreviewed entries).

Member: apolipoprotein N-acyltransferase (EC 2.3.1.269). Genes: lnt (RLDS_07105, T0HTX7)
  N-terminal S-1,2-diacyl-sn-glyceryl-L-cysteinyl-[lipoprotein] + a glycerophospholipid = N-acyl-S-1,2-diacyl-sn-glyceryl-L-cysteinyl-[lipoprotein] + a 2-acyl-sn-glycero-3-phospholipid + H(+) [RHEA:48228]

Pathway: lipoprotein biosynthesis (N-acyl transfer) (protein modification) in Sphingobium lactosutens DS20.
